BMP5: predicted functional interactions
Reactome functional interaction network. Organism: Homo sapiens.

- BMP5 has a predicted functional interaction (classifier score) with BMP3 (0.90), BMP7 (0.89), BMP8B (0.92), GDF2 (0.89).